Polypeptide chain elongation in Micromonospora arborensis

Class: Protein biosynthesis. Proteins placed by automatic annotation (unreviewed entries).

Other members. Genes: efp (C7C45_24440, A0A318NHQ2)
